EMBL GEMs Marinomonas fungiae JCM 18476: Pyrimidine metabolism
Organism: Marinomonas fungiae JCM 18476
3 reactions and 3 genes.
The model file names no subsystems; reactions are grouped by the subsystem or pathway that their identifiers have in BiGG, VMH, KEGG or MetaCyc, so a group may be only a fragment of its pathway.

1. DCMP deaminase, EC 3.5.4.12
   DCMP + H+ + H2O <=> DUMP + Ammonium  (cytosol)
   Genes: WP_072242089.1

2. ITP:cytidine 5'-phosphotransferase, EC 2.7.1.48
   Cytidine + ITP => CMP + H+ + IDP  (cytosol)
   Genes: WP_055462072.1 or WP_055464128.1

3. Uridine kinase (ITP:Uridine), EC 2.7.1.48
   ITP + Uridine => H+ + IDP + UMP  (cytosol)
   Genes: WP_055462072.1 or WP_055464128.1